One subsystem of EMBL GEMs Parapedobacter luteus DSM 22899, a genome-scale metabolic model of Parapedobacter luteus DSM 22899: 10 reactions and 9 genes.
The model file names no subsystems; reactions are grouped by the subsystem or pathway that their identifiers have in BiGG, VMH, KEGG or MetaCyc, so a group may be only a fragment of its pathway.

1. Acetyl-CoA synthetase, EC 6.2.1.1
   Acetate + ATP + CoA => Acetyl-CoA + AMP + Diphosphate  (cytosol)
   Genes: WP_079716462.1

2. Succinyl-CoA:acetate CoA transferase, EC 2.8.3.18
   Acetate + Succinyl-CoA <=> Acetyl-CoA + Succinate  (cytosol)
   Genes: WP_079716709.1

3. Aldose reductase (acetol)
   Acetol + H+ + NADPH => (S)-Propane-1,2-diol + NADP+  (cytosol)

4. (S)-Malate:(acceptor) oxidoreductase, EC 1.1.5.4
   FAD + L-Malate => FADH2 + Oxaloacetate  (cytosol)
   Genes: WP_079718572.1

5. D-Lactaldehyde NAD+ oxidoreductase (glutathione-formylating)
   Reduced glutathione + D-Lactaldehyde + NAD+ <=> H+ + (R)-S-Lactoylglutathione + NADH  (cytosol)
   Genes: WP_079717342.1

6. D-lactate dehydrogenase, EC 1.1.1.28
   D-Lactate + NAD+ <=> H+ + NADH + Pyruvate  (cytosol)
   Genes: WP_079715629.1

7. Pyruvate flavodoxin oxidoreductase, EC 1.2.7.-, 1.2.7.1
   CoA + H+ + Pyruvate + Flavodoxin (oxidized) - obsolete => Acetyl-CoA + CO2 + Flavodoxin (reduced) - obsolete  (cytosol)
   Genes: WP_079715526.1 and WP_079717456.1

8. Pyruvate Oxidase (2)
   H+ + H2O + 1.5 O2 + Phosphate + Pyruvate => Acetyl phosphate + CO2 + 2 Hydrogen peroxide  (cytosol)
   Genes: WP_079716091.1

9. Alcohol dehydrogenase  reverse rxn  acetaldehyde   ethanol, EC 1.1.1.71
   Acetaldehyde + H+ + NADH => Ethanol + NAD+  (cytosol)
   Genes: WP_079718059.1

10. Alcohol dehydrogenase (ethanol), EC 1.1.1.71
   Ethanol + NAD+ <=> Acetaldehyde + H+ + NADH  (cytosol)
   Genes: WP_079718059.1

Subsystem: Pyruvate metabolism